Organism: Gossypium hirsutum
Source: MapMan bin assignment (PLAZA 5.0)

Genes assigned to this bin (2):
- Gohir.A11G104700
- Gohir.D11G109500

MapMan bin: RNA processing > ribonuclease activities > RNA-dependent RNase P complex > component RPP38/POP3
Identifier: 16.6.3.3
Parent bin: RNA processing > ribonuclease activities > RNA-dependent RNase P complex
